L-threonine biosynthesis in Pseudolysobacter antarcticus

Class: Amino-acid biosynthesis. Proteins placed by automatic annotation (unreviewed entries).

Sub-pathway: L-threonine from L-aspartate
Step 1 of 5: aspartate kinase (EC 2.7.2.4); homoserine dehydrogenase (EC 1.1.1.3). Genes: thrA (ELE36_13325, A0A411HL94)
  L-aspartate + ATP = 4-phospho-L-aspartate + ADP [RHEA:23776]
  L-homoserine + NAD(+) = L-aspartate 4-semialdehyde + NADH + H(+) [RHEA:15757]
  L-homoserine + NADP(+) = L-aspartate 4-semialdehyde + NADPH + H(+) [RHEA:15761]
Step 2 of 5: aspartate-semialdehyde dehydrogenase (EC 1.2.1.11). Genes: asd (ELE36_14040, A0A411HLH6)
  L-aspartate 4-semialdehyde + phosphate + NADP(+) = 4-phospho-L-aspartate + NADPH + H(+) [RHEA:24284]
Step 4 of 5: homoserine kinase (EC 2.7.1.39). Genes: thrB (ELE36_13330, A0A411HQC9)
  L-homoserine + ATP = O-phospho-L-homoserine + ADP + H(+) [RHEA:13985]
Step 5 of 5: threonine synthase (EC 4.2.3.1). Genes: ELE36_13335 (A0A411HQC2)
  O-phospho-L-homoserine + H2O = L-threonine + phosphate [RHEA:10840]

Not placed at a step:
Other members. Genes: ELE36_04530 (A0A411HPY2)
